Organism: Durio zibethinus
Source: MapMan bin assignment (PLAZA 5.0)

Genes assigned to this bin (1):
- Duzib138G1281

MapMan bin: RNA processing > RNA modification > tRNA methylation > TRM8-TRM82 tRNA guanosine-methyltransferase complex > component TRM82
Identifier: 16.5.7.3.2
Parent bin: RNA processing > RNA modification > tRNA methylation > TRM8-TRM82 tRNA guanosine-methyltransferase complex
